Organism: Flavobacterium aquaticum. Proteins placed by automatic annotation (unreviewed entries).

Sub-pathway: 2-hydroxy-3-oxobutyl phosphate from D-ribulose 5-phosphate
Step 1 of 1: 3,4-dihydroxy-2-butanone-4-phosphate synthase (EC 4.1.99.12). Genes: ribB (B0I03_101332, A0A327YWX9)
  D-ribulose 5-phosphate = (2S)-2-hydroxy-3-oxobutyl phosphate + formate + H(+) [RHEA:18457]

Sub-pathway: 5-amino-6-(D-ribitylamino)uracil from GTP
Step 2 of 4: diaminohydroxyphosphoribosylaminopyrimidine deaminase (EC 3.5.4.26); 5-amino-6-(5-phosphoribosylamino)uracil reductase (EC 1.1.1.193). Genes: B0I03_108107 (A0A327YIM5)
  2,5-diamino-6-hydroxy-4-(5-phosphoribosylamino)-pyrimidine + H2O + H(+) = 5-amino-6-(5-phospho-D-ribosylamino)uracil + NH4(+) [RHEA:21868]
  5-amino-6-(5-phospho-D-ribitylamino)uracil + NADP(+) = 5-amino-6-(5-phospho-D-ribosylamino)uracil + NADPH + H(+) [RHEA:17845]

Sub-pathway: riboflavin from 2-hydroxy-3-oxobutyl phosphate and 5-amino-6-(D-ribitylamino)uracil
Step 1 of 2: 6,7-dimethyl-8-ribityllumazine synthase (EC 2.5.1.78). Genes: ribH (B0I03_10866, A0A327YH03)
  (2S)-2-hydroxy-3-oxobutyl phosphate + 5-amino-6-(D-ribitylamino)uracil = 6,7-dimethyl-8-(1-D-ribityl)lumazine + phosphate + 2 H2O + H(+) [RHEA:26152]

Pathway: riboflavin biosynthesis (cofactor biosynthesis) in Flavobacterium aquaticum.
